# External stimuli response > damage > elicitor peptide precursor (proPEP)

Organism: Tarenaya hassleriana
Source: MapMan bin assignment (PLAZA 5.0)

Genes assigned to this bin (4):
THA.LOC104799249, THA.LOC104799256, THA.LOC104799238, THA.LOC104818478

Identifier: 26.8.1
Parent bin: External stimuli response > damage
